# Cell cycle organisation > cell cycle control > regulation > MuvB/DREAM regulatory complexes > E2F-DP dimer > component DPa/b

Organism: Ananas comosus
Source: MapMan bin assignment (PLAZA 5.0)

Genes assigned to this bin (4):
- LOC109722640 (transcription factor-like protein DPB)
- Aco028935
- LOC109714558 (transcription factor-like protein DPB)
- Aco010397

Identifier: 13.1.2.1.4.2
Parent bin: Cell cycle organisation > cell cycle control > regulation > MuvB/DREAM regulatory complexes > E2F-DP dimer
